DUMP biosynthesis in Fistulina hepatica ATCC 64428

Class: Pyrimidine metabolism. Proteins placed by automatic annotation (unreviewed entries).

Sub-pathway: dUMP from dCTP (dUTP route)
Step 2 of 2: dUTP diphosphatase (EC 3.6.1.23). Genes: FISHEDRAFT_24991 (A0A0D7A6A2)
  dUTP + H2O = dUMP + diphosphate + H(+) [RHEA:10248]
